Pentose phosphate pathway in Corynebacterium liangguodongii

Class: Carbohydrate degradation. Proteins placed by automatic annotation (unreviewed entries).

Sub-pathway: D-glyceraldehyde 3-phosphate and beta-D-fructose 6-phosphate from D-ribose 5-phosphate and D-xylulose 5-phosphate (non-oxidative stage)
Step 2 of 3: transaldolase (EC 2.2.1.2). Genes: tal (C3E79_05805, A0A2S0WE80)
  D-sedoheptulose 7-phosphate + D-glyceraldehyde 3-phosphate = D-erythrose 4-phosphate + beta-D-fructose 6-phosphate [RHEA:17053]

Sub-pathway: D-ribulose 5-phosphate from D-glucose 6-phosphate (oxidative stage)
Step 1 of 3: glucose-6-phosphate dehydrogenase (NADP(+)) (EC 1.1.1.49); glucose-6-phosphate dehydrogenase [NAD(P)(+)] (EC 1.1.1.363). Genes: zwf (C3E79_05810, A0A2S0WE61)
  D-glucose 6-phosphate + NADP(+) = 6-phospho-D-glucono-1,5-lactone + NADPH + H(+) [RHEA:15841]
Step 2 of 3: 6-phosphogluconolactonase (EC 3.1.1.31). Genes: pgl (C3E79_05820, A0A2S0WE47)
  6-phospho-D-glucono-1,5-lactone + H2O = 6-phospho-D-gluconate + H(+) [RHEA:12556]
Step 3 of 3: phosphogluconate dehydrogenase (NADP(+)-dependent, decarboxylating) (EC 1.1.1.44). Genes: C3E79_05415 (A0A2S0WDZ1)
  6-phospho-D-gluconate + NADP(+) = D-ribulose 5-phosphate + CO2 + NADPH [RHEA:10116]
